Anaplerotic Reactions in Corynebacterium pseudotuberculosis C231
Subsystem of EMBL GEMs Corynebacterium pseudotuberculosis C231, a genome-scale metabolic model of Corynebacterium pseudotuberculosis C231. It holds 4 reactions and 5 genes.
The model file names no subsystems; reactions are grouped by the subsystem or pathway that their identifiers have in BiGG, VMH, KEGG or MetaCyc, so a group may be only a fragment of its pathway.

- H2O + Diphosphate -> H+ + 2 Phosphate in the cytosol. Inorganic diphosphatase (EC 3.6.1.1), encoded by CpATCC19410_RS09655 or CpATCC19410_RS09630 or CpATCC19410_RS04115.
- H2O + Inorganic triphosphate -> H+ + Phosphate + Diphosphate in the cytosol. Inorganic triphosphatase (EC 3.6.1.25), encoded by CpATCC19410_RS09630.
- CO2 + H2O + Phosphoenolpyruvate -> H+ + Oxaloacetate + Phosphate in the cytosol. Phosphoenolpyruvate carboxylase (EC 4.1.1.31), encoded by WP_014300712.1.
- ATP + Oxaloacetate -> ADP + CO2 + Phosphoenolpyruvate in the cytosol. Phosphoenolpyruvate carboxykinase (EC 4.1.1.49), encoded by CpATCC19410_RS03385.